Organism: Marchantia polymorpha
Source: MapMan bin assignment (PLAZA 5.0)

Genes assigned to this bin (1):
- Mapoly0088s0064

MapMan bin: Cell cycle organisation > mitosis and meiosis > meiotic recombination > meiotic double strand break initiation > meiotic topoisomerase-VI complex > component b/MTOP6b
Identifier: 13.3.5.2.1.2
Parent bin: Cell cycle organisation > mitosis and meiosis > meiotic recombination > meiotic double strand break initiation > meiotic topoisomerase-VI complex
